Circadian rhythm - fly - Physeter macrocephalus (sperm whale)
KEGG pathway pcad04711
Organism: Physeter macrocephalus (sperm whale) (Eukaryotes > Animals > Mammals > Artiodactyla)
The steps and any description are KEGG's general ones. This genome's genes are matched to them by orthology.
Class: Organismal Systems > Environmental adaptation

Circadian rhythm is an internal biological clock, which enables to sustain an approximately 24-hour rhythm in the absence of environmental cues. In the fruit fly Drosophila melanogaster, seven genes that contribute to the central clock function are known: period (per), timeless (tim), Clock (Clk), cycle (cyc), vrille (vri), double-time (dbt), and shaggy (sgg). The core of the circadian clock consists of molecular feedback loops where per and tim gene products (PER and TIM proteins) eventually turn off their own transcription. The CLK/CYC heterodimer activates transcription of per and tim genes, while the PER and TIM repressor proteins accumulate in the cytoplasm. After nuclear entry of PER and TIM, transcription is inhibited by direct binding of the PER/TIM heterodimer to the CLK/CYC heterodimer. This shutoff lasts until the PER and TIM proteins are degraded allowing a new round of transcription to occur.

Interactions and regulation (reference wiring, genes placed by orthology):
  CSNK1E phosphorylates PER2.
  PER2 activates the complex of CSNK1E + PER2.
  The complex of CSNK1E + PER2 changes state to the complex of CSNK1E + PER2.
  The complex of CSNK1E + PER2 changes state to the complex of CSNK1E + PER2.
  The complex of CSNK1E + PER2 inhibits the complex of BMAL1 + CLOCK.
  The complex of BMAL1 + CLOCK induces expression of PER2 and HLF/102975683 [HLF].
  HLF/102975683 [HLF] induces expression of CLOCK and BMAL1.
  The complex of LSM12 + ATXN2/ATXN2L indirectly activates PER2.

Genes:
  CLOCK (102987634): circadian locomoter output cycles protein kaput isoform X1 [K02223; EC 2.3.1.48]
  BMAL1 (102980201): basic helix-loop-helix ARNT-like protein 1 isoform X1 [K02296]
  PER2 (102989201): period circadian protein homolog 2 isoform X1 [K02633]
  GSK3B (102978702): glycogen synthase kinase-3 beta isoform X1 [K03083; EC 2.7.11.26]
  CSNK1E (102981665): casein kinase I isoform X1 [K08960; EC 2.7.11.1]
  102975683: hepatic leukemia factor-like [K09057]
  HLF (102996467): hepatic leukemia factor isoform X1 [K09057]
  ATXN2 (102977563): ataxin-2 [K23625]
  ATXN2L (102987957): ataxin-2 [K23625]
  LSM12 (102976714): protein LSM12 [K23643]
